Organism: Gadus morhua. Proteins placed by automatic annotation (unreviewed entries).

Sub-pathway: 5-aminolevulinate from glycine
Step 1 of 1: 5-aminolevulinate synthase (EC 2.3.1.37). Genes: alas1 (A0A8C4Z2V0), alas2 (A0A8C4ZNI9), ENSGMOG00000002805.2 (A0A8C5F456)
  succinyl-CoA + glycine + H(+) = 5-aminolevulinate + CO2 + CoA [RHEA:12921]

Sub-pathway: coproporphyrinogen-III from 5-aminolevulinate
Step 1 of 4: porphobilinogen synthase (EC 4.2.1.24). Genes: alad (A0A8C5AKM6)
  2 5-aminolevulinate = porphobilinogen + 2 H2O + H(+) [RHEA:24064]
Step 4 of 4: uroporphyrinogen decarboxylase (EC 4.1.1.37). Genes: urod (A0A8C4Z120)
  uroporphyrinogen III + 4 H(+) = coproporphyrinogen III + 4 CO2 [RHEA:19865]
  uroporphyrinogen I + 4 H(+) = coproporphyrinogen I + 4 CO2 [RHEA:31239]

Sub-pathway: protoporphyrinogen-IX from coproporphyrinogen-III (O2 route)
Step 1 of 1: coproporphyrinogen oxidase (EC 1.3.3.3). Genes: cpox (A0A8C4ZJ29)
  coproporphyrinogen III + O2 + 2 H(+) = protoporphyrinogen IX + 2 CO2 + 2 H2O [RHEA:18257]

Sub-pathway: protoporphyrin-IX from protoporphyrinogen-IX
Step 1 of 1: protoporphyrinogen oxidase (EC 1.3.3.4). Genes: ppox (A0A8C4Z4I2)
  protoporphyrinogen IX + 3 O2 = protoporphyrin IX + 3 H2O2 [RHEA:25576]

Not placed at a step:
Other members. Genes: hmbs (A0A8C4ZDG8)

Pathway: protoporphyrin-IX biosynthesis (porphyrin-containing compound metabolism) in Gadus morhua.
